L-serine biosynthesis in Rhodobium orientis

Class: Amino-acid biosynthesis. Proteins placed by automatic annotation (unreviewed entries).

Sub-pathway: L-serine from 3-phospho-D-glycerate
Step 1 of 3: phosphoglycerate dehydrogenase (EC 1.1.1.95); 2-oxoglutarate reductase (EC 1.1.1.399). Genes: CH339_03585 (A0A327JSX8)
  (2R)-3-phosphoglycerate + NAD(+) = 3-phosphooxypyruvate + NADH + H(+) [RHEA:12641]
  (R)-2-hydroxyglutarate + NAD(+) = 2-oxoglutarate + NADH + H(+) [RHEA:49612]
Step 2 of 3: phosphoserine transaminase (EC 2.6.1.52). Genes: CH339_03580 (A0A327JV05)
  O-phospho-L-serine + 2-oxoglutarate = 3-phosphooxypyruvate + L-glutamate [RHEA:14329]
Step 3 of 3: phosphoserine phosphatase (EC 3.1.3.3). Genes: serB (CH339_19105, A0A327JIS3)
  O-phospho-D-serine + H2O = D-serine + phosphate [RHEA:24873]
  O-phospho-L-serine + H2O = L-serine + phosphate [RHEA:21208]
